trans, trans-farnesyl diphosphate biosynthesis

Organism: Aquilegia coerulea
Source: AcoeruleaCyc enzyme list, placed on PMN pathways by enzyme name (computationally predicted pathway/genome database)

Reactions in order:
1. prenyl diphosphate <=> 3-methylbut-3-en-1-yl diphosphate (EC 5.3.3.2; IPPISOM-RXN)
   enzyme: isopentenyl-diphosphate Delta-isomerase, encoded by Aqcoe2G421100, Aqcoe7G259800
2. prenyl diphosphate + 3-methylbut-3-en-1-yl diphosphate => geranyl diphosphate + diphosphate (EC 2.5.1.1; GPPSYN-RXN)
   enzyme: geranyl diphosphate synthase, encoded by Aqcoe5G161800
3. geranyl diphosphate + 3-methylbut-3-en-1-yl diphosphate => (2E,6E)-farnesyl diphosphate + diphosphate (EC 2.5.1.10; FPPSYN-RXN)
   enzyme: farnesyl diphosphate synthase, encoded by Aqcoe6G131600, Aqcoe7G409100
   follows step 1

Genes (5): Aqcoe2G421100, Aqcoe7G259800, Aqcoe5G161800, Aqcoe6G131600, Aqcoe7G409100

Identifier: PWY-5123
Synonyms: FPP biosynthesis
Pathway class: All-Trans-Farnesyl-PP-Biosynthesis
Part of: superpathway of geranylgeranyldiphosphate biosynthesis I (via mevalonate); superpathway of geranylgeranyl diphosphate biosynthesis II (via MEP)
Linked pathways: prenyl diphosphate -> methylerythritol phosphate pathway I
Evidence in the reference record: experimental

Summary (from the reference record of this pathway):
General Information: Farnesyl pyrophosphate (FPP) is a crucial compound involved in the biosynthesis of a variety of terpenoids including sesquiterpenoids and sterols. Moreover, FPP is also used in posttranslational modifications of proteins (farnesylation) which is believed to act as a membrane attachment device. The biosynthesis of FPP is largely thought to occur in the cytosol where sesquiterpenoids and sterols are produced. This cytosolic FPP is synthesized from the condensation of DMAPP (dimethylallyl pyrophosphate) and two molecules of IPP (isopentenyl pyrophosphate) originating from the mevalonate pathway I [PMID 16179482, 11289612]. However, FPP is also found in other plant organelles (plastids and mitochondria [PMID 14630967, 16179482]) where IPP and DMAPP may also originate from the methylerythritol phosphate pathway I instead of the mevalonate pathway. The synthesis of FPP is the result of two head-to-tail condensation reactions: first GPP (geranyl pyrophosphate) is formed from the condensation of DMAPP and IPP; another IPP molecule is then added to form FPP.
